A KEGG organism pathway
Organism: Fusobacterium mortiferum (Prokaryotes > Bacteria > Fusobacteriota > Fusobacterium)
The steps and any description are KEGG's general ones. This genome's genes are matched to them by orthology.

Reaction sequence 1:
(1) L-Aspartate => Iminoaspartate. L-Aspartate + Oxygen <=> Iminoaspartate + Hydrogen peroxide (R00481, EC 1.4.3.16). Catalysed by L-aspartate oxidase: C4N19_07630.
(2) Iminoaspartate => Quinolinate. Quinolinate + 2 H2O + Orthophosphate <=> Iminoaspartate + Glycerone phosphate (R04292, EC 2.5.1.72). Catalysed by quinolinate synthase: C4N19_07625.
(3) Quinolinate => Nicotinate D-ribonucleotide. Nicotinate D-ribonucleotide + Diphosphate + CO2 <=> Quinolinate + 5-Phospho-alpha-D-ribose 1-diphosphate (R03348, EC 2.4.2.19). Catalysed by nicotinate-nucleotide pyrophosphorylase (carboxylating): nadC (C4N19_07635).
(4) Nicotinate D-ribonucleotide <=> Deamino-NAD+. ATP + Nicotinate D-ribonucleotide <=> Diphosphate + Deamino-NAD+ (R03005, EC 2.7.7.18). Catalysed by nicotinate-nucleotide adenylyltransferase: nadD (C4N19_11800).
(5) Deamino-NAD+ => NAD+. ATP + Deamino-NAD+ + Ammonia <=> AMP + Diphosphate + NAD+ (R00189, EC 6.3.1.5). Catalysed by NAD+ synthase: C4N19_04860.

Further reactions:
* Nicotinate D-ribonucleotide <=> Nicotinate. Nicotinate D-ribonucleotide + Diphosphate + ADP + Orthophosphate <=> Nicotinate + 5-Phospho-alpha-D-ribose 1-diphosphate + ATP + H2O + H+ (R01724, EC 6.3.4.21). Catalysed by nicotinate phosphoribosyltransferase: C4N19_12820.
* Nicotinate D-ribonucleoside <=> Nicotinate. Nicotinate D-ribonucleoside + Orthophosphate <=> Nicotinate + alpha-D-Ribose 1-phosphate + H+ (R02295, EC 2.4.2.1). Catalysed by purine-nucleoside phosphorylase: deoD (C4N19_04140).
* Deamino-NAD+ => Nicotinate D-ribonucleotide. Deamino-NAD+ + H2O <=> AMP + Nicotinate D-ribonucleotide (R03004, EC 3.6.1.9). Catalysed by nucleoside triphosphate diphosphatase: C4N19_02580.
* NAD+ => Nicotinamide D-ribonucleotide. NAD+ + H2O <=> AMP + Nicotinamide D-ribonucleotide (R00103, EC 3.6.1.9). Catalysed by nucleoside triphosphate diphosphatase: C4N19_02580.
* Nicotinamide D-ribonucleotide <=> NAD+. ATP + Nicotinamide D-ribonucleotide <=> Diphosphate + NAD+ (R00137, EC 2.7.7.18). Catalysed by nicotinate-nucleotide adenylyltransferase: nadD.
* NAD+ => NADP+. ATP + NAD+ <=> ADP + NADP+ (R00104, EC 2.7.1.23). Catalysed by NAD+ kinase: C4N19_03770.
* NAD+ => Nicotinamide. NAD+ + Histone N6-acetyl-L-lysine + H2O <=> Nicotinamide + Histone-L-lysine + O-Acetyl-ADP-ribose + H+ (R10633, EC 2.3.1.286). Catalysed by NAD-dependent protein deacetylase/lipoamidase: C4N19_10450.
* NAD+ => Nicotinamide. NAD+ + Protein N6-acetyl-L-lysine + H2O <=> Nicotinamide + Protein lysine + O-Acetyl-ADP-ribose + H+ (R10634, EC 2.3.1.286). Catalysed by NAD-dependent protein deacetylase/lipoamidase: C4N19_10450.
* Nicotinamide-beta-riboside <=> Nicotinamide. Nicotinamide-beta-riboside + Orthophosphate <=> Nicotinamide + alpha-D-Ribose 1-phosphate (R02294, EC 2.4.2.1). Catalysed by purine-nucleoside phosphorylase: deoD.

This pathway is Nicotinate and nicotinamide metabolism - Fusobacterium mortiferum.
KEGG pathway fmo00760
Class: Metabolism > Metabolism of cofactors and vitamins

Modules complete in this genome:
* NAD biosynthesis, aspartate => quinolinate => NAD (M00115)
